L-methionine salvage cycle II (plants)

Organism: Nelumbo nucifera
Source: SacredlotusCyc enzyme list, placed on PMN pathways by enzyme name (computationally predicted pathway/genome database)

Reaction steps:
[S-adenosyl-L-methionine biosynthesis]
1. ATP + L-methionine + H2O => S-adenosyl-L-methionine + phosphate + diphosphate (EC 2.5.1.6; S-ADENMETSYN-RXN)
   enzyme: methionine adenosyltransferase, encoded by LOC104586311, LOC104611256, LOC104604526, LOC104607120
2. S-adenosyl-L-methionine => H+ + S-methyl-5'-thioadenosine + 1-aminocyclopropane-1-carboxylate (EC 4.4.1.14; 4.4.1.14-RXN)
   enzyme: 1-aminocyclopropane-1-carboxylate synthase, encoded by LOC104610924, LOC104600214, LOC104611873, LOC104600772, LOC104613052, LOC104604621, LOC104591223, LOC104609198
[S-methyl-5'-thioadenosine degradation I]
3. S-methyl-5'-thioadenosine + H2O => 5-(methylsulfanyl)-D-ribose + adenine (EC 3.2.2.9, 3.2.2.16; METHYLTHIOADENOSINE-NUCLEOSIDASE-RXN)
   enzyme: 5'-methylthioadenosine nucleosidase, encoded by LOC104595148, LOC104605304
4. ATP + 5-(methylsulfanyl)-D-ribose => H+ + ADP + S-methyl-5-thio-α-D-ribose 1-phosphate (EC 2.7.1.100; 5-METHYLTHIORIBOSE-KINASE-RXN)
   enzyme: MTR kinase, encoded by LOC104607365
[S-methyl-5-thio-α-D-ribose 1-phosphate degradation I]
5. S-methyl-5-thio-α-D-ribose 1-phosphate => 5-(methylsulfanyl)-ribulose 1-phosphate (EC 5.3.1.23; 5.3.1.23-RXN)
   enzyme: 5-methylthioribose-1-phosphate isomerase, encoded by LOC104600518
6. 5-(methylsulfanyl)-ribulose 1-phosphate => 5-(methylsulfanyl)-2,3-dioxopentyl 1-phosphate + H2O (EC 4.2.1.109; R145-RXN)
   enzyme: methylthioribulose-1-phosphate dehydratase, encoded by LOC104599412, LOC104588511, LOC104603392
7. 5-(methylsulfanyl)-2,3-dioxopentyl 1-phosphate => H+ + 2-hydroxy-5-(methylsulfanyl)-3-oxopent-1-enyl 1-phosphate (EC 5.3.2.5; R82-RXN)
   no enzyme is linked to this step in the database
8. 2-hydroxy-5-(methylsulfanyl)-3-oxopent-1-enyl 1-phosphate + H2O => 1,2-dihydroxy-5-(methylsulfanyl)pent-1-en-3-one + phosphate (EC 3.1.3.87; R83-RXN)
   no enzyme is linked to this step in the database
9. 1,2-dihydroxy-5-(methylsulfanyl)pent-1-en-3-one + dioxygen => H+ + 4-(methylsulfanyl)-2-oxobutanoate + formate (EC 1.13.11.54; R147-RXN)
   enzyme: 1,2-dihydroxy-5-(methylthio)pent-1-en-3-one:oxygen oxidoreductase (formate-forming), encoded by LOC104596617, LOC104596618
10. 2-oxoglutaramate + L-methionine <=> L-glutamine + 4-(methylsulfanyl)-2-oxobutanoate (EC 2.6.1; RXN-15650)
   enzyme: 2-oxo-4-methylthiobutanoate-glutamine aminotransferase, encoded by LOC104605133, LOC104608496
11. 2-oxoglutaramate + H2O => 2-oxoglutarate + ammonium (EC 3.5.1.3, 3.5.1.111; RXN-13072)
   enzyme: 2-oxoglutaramate amidase, encoded by LOC104600610

Genes (24): LOC104586311, LOC104611256, LOC104604526, LOC104607120, LOC104610924, LOC104600214, LOC104611873, LOC104600772, LOC104613052, LOC104604621, LOC104591223, LOC104609198, LOC104595148, LOC104605304, LOC104607365, LOC104600518, LOC104599412, LOC104588511, LOC104603392, LOC104596617, LOC104596618, LOC104605133, LOC104608496, LOC104600610

Identifier: PWY-7270
Synonyms: 5'-methylthioadenosine cycle; superpathway of L-methionine recycling (plants); MTA cycle; Yang cycle
Pathway class: L-methionine Salvage
Sub-pathways: S-methyl-5-thio-α-D-ribose 1-phosphate degradation I; S-methyl-5'-thioadenosine degradation I; S-adenosyl-L-methionine biosynthesis
Linked pathways: S-adenosyl-L-methionine -> spermidine biosynthesis I -> spermine biosynthesis; 1-aminocyclopropane-1-carboxylate -> ethylene biosynthesis I (plants)
Evidence in the reference record: experimental
References: PMID 19946895, 20345605

Summary (from the reference record of this pathway):
The biosynthesis of several important metabolites involves the consumption of L-methionine through the utilization of S-adenosyl-L-methionine (SAM), in a reaction that releases S-methyl-5'-thioadenosine (MTA). These metabilites include polyamines (see spermine biosynthesis, spermidine biosynthesis I and aminopropylcadaverine biosynthesis), ethene (see ethylene biosynthesis I (plants)), and bacterial auto-inducers (see autoinducer AI-1 biosynthesis). S-methyl-5'-thioadenosine is a strong inhibitor of polyamine biosynthesis and transmethylation reactions, and its concentration is tightly regulated through the methionine salvage cycle, where MTA is recycled through a series of reactions back to L-methionine. The methionine salvage pathway, also called the Yang cycle, is present with some variations in all types of organisms [PMID 19946895] (Escherichia coli is a notorious exception). It has been partially characterized from a number of organisms, including bacteria [PMID 8227039, 7852397, 8694776, 9880484, 11371200], plants, yeast [PMID 3906034], protozoal parasites [PMID 8585735, 11443076] and rat [PMID 7007366, 7068632, 7852397]. The pathway was best studied in the Gram-negative bacterium Klebsiella pneumoniae. While most of the pathway is conserved among all organisms, several variants exist that differ in the initial steps of the pathway, between S-methyl-5'-thioadenosine (MTA) and 5-methylthioribulose 1-phosphate (MTRP). These variants, describing bacteria and plants, higher eukaryotes, and protozoa, are described by several pathways under S-methyl-5'-thioadenosine Degradation. This metabolic differences in the early steps of the methionine salvage pathway are being exploited for developing new drugs targeted against pathogenic microorganisms [PMID 2854458, 2153115, 1929327]. Several variants of the methionine salvage cycle are available in MetaCyc. The pathway shown here operates in plants and includes a reaction leading to ethene biosynthesis. About This Pathway The pathway shown here depicts the formation of MTA by the production of ethene, although MTA is also formed during the biosynthesis of other compounds, such polyamines (as described in L-methionine salvage cycle I (bacteria and plants)) and phytosiderophores (as described in 2'-deoxymugineic acid phytosiderophore biosynthesis). The pathway was discovered in plants by Baur and Yang while studying ethylene biosynthesis in apple fruit tissue. They noticed that although initial methionine quantities were only sufficient for the production of ethylene for a few hours, ethylene was being produced for months. Since no volatile sulfur was detected, they had concluded that the methionine pool had to be replenished during ethylene production. Indeed, the pathway plays an important role in plants by preventing the depletion of methionine pools during times of ethylene production. When 1-aminocyclopropane-1-carboxylate is siphoned off to produce ethylene, the methylthio group of S-methyl-5'-thioadenosine (MTA) is recycled to methionine via this pathway. Unlike in higher eukaryotes, where the recycling of MTA to methionine starts with phosphorolytic cleavage by EC 2.4.2.28, S-methyl-5′-thioadenosine phosphorylase to yield S-methyl-5-thio-α-D-ribose 1-phosphate, in most bacteria and plants this conversion is achieved by the action of two enzymes - EC 3.2.2.16, methylthioadenosine nucleosidase and EC 2.7.1.100, S-methyl-5-thioribose kinase, via the intermediate S-methyl-5-thio-D-ribose [PMID 8694776, 10574451] (see S-methyl-5'-thioadenosine degradation I). Once S-methyl-5-thio-α-D-ribose 1-phosphate is formed, it is recycled back to L-methionine in 6 steps, comprising an isomerase, a dehydratase, an enolase, a phosphatase, an oxygenase, and a transaminase. The last enzyme, a glutamine-dependent transaminase, produces the byproduct 2-oxoglutaramate, which is believed to be toxic. Thus an additional enzyme, an ω-amidase that converts the latter to 2-oxoglutarate, is also considered a part of the pathway [PMID 24837359]. A note about EC 1.13.11.54, acireductone dioxygenase [iron(II)-requiring] The reaction catalyzed by EC 1.13.11.54, acireductone dioxygenase [iron(II)-requiring], can occur non-enzymatically in the presence of air. It is yet unknown whether the non-enzymatic reaction occurs in vivo [PMID 7852397]. If the enzyme that usually catalyzes this reaction binds a Ni2+ instead of Fe2+, it catalyzes a different reaction (EC 1.13.11.53, acireductone dioxygenase (Ni2+-requiring)), forming a shunt of the methionine salvage pathway (see 3-methylthiopropanoate biosynthesis) [PMID 7852397, 9880484, 11371200]. While the purpose of this shunt is yet unknown, it has been suggested that it may provide a mechanism for regulating L-methionine levels in vivo [PMID 11371200].
